Protein homeostasis > proteolysis > metallopeptidase activities > M48 families > zinc metalloprotease (STE24)
Lotus japonicus, MapMan bin assignment (PLAZA 5.0)

Identifier: 19.4.5.5.2
Parent bin: Protein homeostasis > proteolysis > metallopeptidase activities > M48 families

Genes assigned to this bin (1):
- Lj1g0024026
